# Tryptophan metabolism - Arthrobacter zhangbolii
KEGG pathway azh00380
Organism: Arthrobacter zhangbolii (Prokaryotes > Bacteria > Actinomycetota > Arthrobacter)
Projected from a reference pathway through KEGG orthologs, so not all of it need apply to this organism.
Only part of this genome's gene assignments is listed here.
Class: Metabolism > Amino acid metabolism

Reactions:
- L-Tryptophan => L-Formylkynurenine. L-Tryptophan + Oxygen <=> L-Formylkynurenine (R00678, EC 1.13.11.11). Catalysed by tryptophan 2,3-dioxygenase: MUK71_14145.
- 3-Hydroxy-L-kynurenine => 3-Hydroxyanthranilate. 3-Hydroxy-L-kynurenine + H2O <=> 3-Hydroxyanthranilate + L-Alanine (R02668, EC 3.7.1.3). Catalysed by kynureninase: MUK71_08745.
- 3-Hydroxyanthranilate => Cinnavalininate. 2 3-Hydroxyanthranilate + 4 Oxygen <=> Cinnavalininate + 2 Superoxide + 2 Hydrogen peroxide + 2 H+ (R02670, EC 1.11.1.6). Catalysed by catalase: MUK71_04410.
- Indole-3-acetaldehyde => Indole-3-acetate. Indole-3-acetaldehyde + NAD+ + H2O <=> Indole-3-acetate + NADH + H+ (R02678, EC 1.2.1.3). Catalysed by aldehyde dehydrogenase (NAD+): MUK71_00340.
- L-Formylkynurenine => Formylanthranilate. L-Formylkynurenine + H2O <=> Formylanthranilate + L-Alanine (R03936, EC 3.7.1.3). Catalysed by kynureninase: MUK71_08745.
- L-Kynurenine => Anthranilate. L-Kynurenine + H2O <=> Anthranilate + L-Alanine (R00987, EC 3.7.1.3). Catalysed by kynureninase: MUK71_08745.
- 2-Oxoadipate => Glutaryl-CoA. 2-Oxoadipate + CoA + NAD+ <=> Glutaryl-CoA + CO2 + NADH + H+ (R01933, EC 1.2.1.-). Catalysed by dihydrolipoyl dehydrogenase: lpdA (MUK71_06920), lpdA (MUK71_08190).
- Glutaryl-CoA => Crotonoyl-CoA. Glutaryl-CoA + Electron-transferring flavoprotein <=> Crotonoyl-CoA + Reduced electron-transferring flavoprotein + CO2 (R02488, EC 1.3.8.6). Catalysed by glutaryl-CoA dehydrogenase: MUK71_01825, MUK71_03850, MUK71_04025, MUK71_05700, MUK71_07990, MUK71_15845.
- Acetoacetyl-CoA => Acetyl-CoA. 2 Acetyl-CoA <=> CoA + Acetoacetyl-CoA (R00238, EC 2.3.1.9). Catalysed by acetyl-CoA C-acetyltransferase: MUK71_07260, MUK71_08730, MUK71_12835.
- 5-Hydroxyindoleacetaldehyde => 5-Hydroxyindoleacetate. 5-Hydroxyindoleacetaldehyde + NAD+ + H2O <=> 5-Hydroxyindoleacetate + H+ + NADH (R04903, EC 1.2.1.3). Catalysed by aldehyde dehydrogenase (NAD+): MUK71_00340.
